# Coenzyme metabolism > biotin biosynthesis

Organism: Setaria italica
Source: MapMan bin assignment (PLAZA 5.0)

Coenzyme metabolism > biotin biosynthesis > 7-keto-8-aminopelargonic acid (KAPA) synthase (1):
Seita.9G323200

Coenzyme metabolism > biotin biosynthesis > bifunctional diaminopelargonic acid (DAPA) aminotransferase and dethiobiotin synthetase (1):
Seita.6G093600

Coenzyme metabolism > biotin biosynthesis > biotin synthase (2):
- Seita.5G358200
- Seita.2G132200

Coenzyme metabolism > biotin biosynthesis > biotin:protein ligase (2):
Seita.9G070300, Seita.1G076200

Identifier: 7.6
Parent bin: Coenzyme metabolism
Child terms with annotated genes: Coenzyme metabolism > biotin biosynthesis > 7-keto-8-aminopelargonic acid (KAPA) synthase (1); Coenzyme metabolism > biotin biosynthesis > bifunctional diaminopelargonic acid (DAPA) aminotransferase and dethiobiotin synthetase (1); Coenzyme metabolism > biotin biosynthesis > biotin synthase (2); Coenzyme metabolism > biotin biosynthesis > biotin:protein ligase (2)
